# Lipid metabolism > glycerolipid biosynthesis > phosphatidylethanolamine > mitochondrial phosphatidylserine decarboxylation pathway

Organism: Saccharum spontaneum
Source: MapMan bin assignment (PLAZA 5.0)

Lipid metabolism > glycerolipid biosynthesis > phosphatidylethanolamine > mitochondrial phosphatidylserine decarboxylation pathway > phosphatidylserine-transfer-dependent route (9):
Sspon.02G0011760-1A, Sspon.02G0011760-2C, Sspon.02G0011770-2B, Sspon.02G0052040-1C, Sspon.02G0052040-2D, Sspon.02G0058810-1D, Sspon.04G0004820-1A, Sspon.04G0031510-1C, Sspon.04G0031510-2D

Lipid metabolism > glycerolipid biosynthesis > phosphatidylethanolamine > mitochondrial phosphatidylserine decarboxylation pathway > membrane juxtaposition-dependent route (8):
- Sspon.01G0032310-1A
- Sspon.01G0016690-1A
- Sspon.01G0032310-3D
- Sspon.01G0016690-2B
- Sspon.01G0016690-4D
- Sspon.05G0037030-1D
- Sspon.01G0032310-2B
- Sspon.01G0016690-3C

Lipid metabolism > glycerolipid biosynthesis > phosphatidylethanolamine > mitochondrial phosphatidylserine decarboxylation pathway > phosphatidylserine decarboxylase (1):
Sspon.01G0057220-1D

Identifier: 5.2.4.3
Parent bin: Lipid metabolism > glycerolipid biosynthesis > phosphatidylethanolamine
Child terms with annotated genes: Lipid metabolism > glycerolipid biosynthesis > phosphatidylethanolamine > mitochondrial phosphatidylserine decarboxylation pathway > phosphatidylserine-transfer-dependent route (9); Lipid metabolism > glycerolipid biosynthesis > phosphatidylethanolamine > mitochondrial phosphatidylserine decarboxylation pathway > membrane juxtaposition-dependent route (8); Lipid metabolism > glycerolipid biosynthesis > phosphatidylethanolamine > mitochondrial phosphatidylserine decarboxylation pathway > phosphatidylserine decarboxylase (1)
